Organism: Sungouiella intermedia. Proteins placed by automatic annotation (unreviewed entries).

Sub-pathway: XMP from IMP
Step 1 of 1: IMP dehydrogenase (EC 1.1.1.205). Genes: SAMEA4029010_CIC11G00000000899 (A0A1L0DK67)
  IMP + NAD(+) + H2O = XMP + NADH + H(+) [RHEA:11708]

Pathway: XMP biosynthesis via de novo pathway (purine metabolism) in Sungouiella intermedia.
